Organism: Carpinus fangiana
Source: MapMan bin assignment (PLAZA 5.0)

Genes assigned to this bin (1):
- Cfa003735

MapMan bin: Lipid metabolism > fatty acid biosynthesis > acetyl-CoA generation > plastidial pyruvate dehydrogenase complex > E1 pyruvate dehydrogenase subcomplex > subunit alpha
Identifier: 5.1.2.2.1.1
Parent bin: Lipid metabolism > fatty acid biosynthesis > acetyl-CoA generation > plastidial pyruvate dehydrogenase complex > E1 pyruvate dehydrogenase subcomplex
